Organism: Roseibium alexandrii DFL-11. Proteins placed by automatic annotation (unreviewed entries).

Member: dTDP-4-dehydrorhamnose 3,5-epimerase (EC 5.1.3.13). Genes: SADFL11_128 (A0A5E8H5L4)
  dTDP-4-dehydro-6-deoxy-alpha-D-glucose = dTDP-4-dehydro-beta-L-rhamnose [RHEA:16969]
Member: dTDP-4-dehydrorhamnose reductase (EC 1.1.1.133). Genes: SADFL11_121 (A0A5E8H9G7)
  dTDP-beta-L-rhamnose + NADP(+) = dTDP-4-dehydro-beta-L-rhamnose + NADPH + H(+) [RHEA:21796]

Pathway: dTDP-L-rhamnose biosynthesis (carbohydrate biosynthesis) in Roseibium alexandrii DFL-11.
